MAPK signaling pathway - fly - Eumetopias jubatus (Steller sea lion)
KEGG pathway eju04013
Organism: Eumetopias jubatus (Steller sea lion) (Eukaryotes > Animals > Mammals > Carnivora)
Projected from a reference pathway through KEGG orthologs, so not all of it need apply to this organism.
Class: Environmental Information Processing > Signal transduction

[Interactions and regulation (reference wiring, genes placed by orthology)]
  EGFR activates SHC1.
  SHC1 activates SOS2/SOS1.
  SOS2/SOS1 activates KRAS.
  KRAS activates BRAF.
  BRAF binds YWHAQ/YWHAZ/YWHAB.
  BRAF phosphorylates MAP2K1.
  MAP2K1 phosphorylates MAPK1/MAPK3.
  MAPK1/MAPK3 inhibits CIC, TLE4 group (TLE4, TLE1, TLE3, TLE2, TLE6) and ETV6/ETV7 by phosphorylation.
  MAPK1/MAPK3 phosphorylates ETS1.
  ETS1 induces expression of PROX1.
  TLE4 group represses expression of NR2E1.
  CIC represses expression of NR2E1.
  ETV6/ETV7 represses expression of PROX1.
  RASA1 inhibits KRAS.
  ROS1 activates GRB2 and PTPN11/114213370 [PTPN11].
  GRB2 activates SOS2/SOS1.
  PTPN11/114213370 [PTPN11] activates GRB2.
  SPRY2 inhibits GRB2.
  SPRY2 activates RASA3.
  RASA3 inhibits KRAS.
  PPP2CB/PPP2CA dephosphorylates KSR2 and BRAF.
  KSR2 binds YWHAQ/YWHAZ/YWHAB.
  CNKSR2 activates BRAF.
  CNKSR2 binds SAMD12/SAMD10.
  IPO7 activates MAPK1/MAPK3.
  XPO1 inhibits ETV6/ETV7.
  SIAH1/114218119 [SIAH1] binds TBL1XR1/TBL1X.
  SIAH1/114218119 [SIAH1] activates UBE2D3/UBE2D2/UBE2D1.
  FRK phosphorylates DOK2.
  SRC/114203512 [SRC] phosphorylates DOK2.
  TEC phosphorylates DOK2.
  RREB1 inhibits JUN.
  JUN induces expression of BMP4, PFN4 group (PFN4, PFN3, PFN2, PFN1, 114226463 [PFN]) and DUSP10.
  DUSP10 inhibits MAPK9/MAPK8/MAPK10 by dephosphorylation.
  MAPK9/MAPK8/MAPK10 phosphorylates JUN.
  MAPK9/MAPK8/MAPK10 inhibits ETV6/ETV7 by phosphorylation.
  ETV6/ETV7 represses expression of BMP4, PFN4 group and DUSP10.
  RAC1/114203962 [RAC1]/114210095 [RAC1] activates TNIK and MAP3K9.
  TNIK phosphorylates MAP3K9 and MAP3K7.
  TNIK binds TRAF6.
  TRAF6 binds MAP3K7.
  MAP3K7 phosphorylates MAP2K7 and MAP2K4.
  MAP2K4 phosphorylates MAPK9/MAPK8/MAPK10.
  MAP2K7 phosphorylates MAPK9/MAPK8/MAPK10.
  MAP3K9 phosphorylates MAP2K7.
  PPM1B inhibits MAP3K9 and MAP3K7 by dephosphorylation.
  STRN4/STRN3/STRN binds MAPK9/MAPK8/MAPK10, MAP2K7 and JUN.
  CYLD activates TRAF6.
  TAB2 binds TRAF6 and MAP3K7.
  MAP3K4/114203526 [MAP3K4] phosphorylates MAP2K3.
  MAP2K3 phosphorylates MAPK12 group (MAPK12, MAPK11, MAPK13, MAPK14).
  MAPK12 group phosphorylates ATF2 and MEF2A.
  MAPK12 group indirectly induces expression of TBX2.
  ATF2 induces expression of DUOX1/DUOX2.
  MEF2A induces expression of SOD2.
  MAP3K5 phosphorylates MAP2K3.
  MAP3K7 phosphorylates MAP2K3.
  MAP3K9 phosphorylates MAP2K3.
  BMP4 activates BMPR1B.
  BMPR1B acts indirectly on MAPK12 group.

[Genes]
  ETS1 (114222322): C-ets-1 [K02678]
  SOS2 (114211897): son of sevenless homolog 2 [K03099]
  SOS1 (114219700): son of sevenless homolog 1 isoform X1 [K03099]
  TRAF6 (114215395): TNF receptor-associated factor 6 [K03175; EC 2.3.2.27]
  ETV6 (114221718): ETS translocation variant 6/7 [K03211]
  ETV7 (114222229): ETS translocation variant 6/7 [K03211]
  RASA1 (114217622): Ras GTPase-activating protein 1 [K04352]
  EGFR (114213645): epidermal growth factor receptor isoform X1 [K04361; EC 2.7.10.1]
  GRB2 (114216301): growth factor receptor-bound protein 2 [K04364]
  BRAF (114211580): serine/threonine-protein kinase B-raf isoform X1 [K04365; EC 2.7.11.1]
  MAP2K1 (114206298): dual specificity mitogen-activated protein kinase kinase 1 [K04368; EC 2.7.12.2]
  MAPK1 (114202353): mitogen-activated protein kinase 1 [K04371; EC 2.7.11.24]
  MAPK3 (114214409): mitogen-activated protein kinase 3 [K04371; EC 2.7.11.24]
  PPP2CB (114196799): serine/threonine-protein phosphatase 2A catalytic subunit beta isoform [K04382; EC 3.1.3.16]
  PPP2CA (114209514): serine/threonine-protein phosphatase 2A catalytic subunit alpha isoform [K04382; EC 3.1.3.16]
  RAC1 (114197462): ras-related C3 botulinum toxin substrate 1 [K04392]
  114203962: ras-related C3 botulinum toxin substrate 1 [K04392]
  114210095: LOW QUALITY PROTEIN: ras-related C3 botulinum toxin substrate 1-like [K04392]
  TAB2 (114209197): TGF-beta-activated kinase 1 and MAP3K7-binding protein 2 [K04404]
  MAP3K9 (114206961): mitogen-activated protein kinase kinase kinase 9 [K04417; EC 2.7.11.25]
  MAP3K5 (114222735): mitogen-activated protein kinase kinase kinase 5 [K04426; EC 2.7.11.25]
  MAP3K7 (114213021): mitogen-activated protein kinase kinase kinase 7 isoform X1 [K04427; EC 2.7.11.25]
  MAP3K4 (114203524): mitogen-activated protein kinase kinase kinase 4-like [K04428; EC 2.7.11.25]
  114203526: mitogen-activated protein kinase kinase kinase 4-like [K04428; EC 2.7.11.25]
  MAP3K4 (114209226): mitogen-activated protein kinase kinase kinase 4 [K04428; EC 2.7.11.25]
  MAP2K4 (114197856): dual specificity mitogen-activated protein kinase kinase 4 isoform X1 [K04430; EC 2.7.12.2]
  MAP2K7 (114200845): dual specificity mitogen-activated protein kinase kinase 7 isoform X1 [K04431; EC 2.7.12.2]
  MAP2K3 (114198178): dual specificity mitogen-activated protein kinase kinase 3 isoform X1 [K04432; EC 2.7.12.2]
  MAPK9 (114201201): mitogen-activated protein kinase 9 isoform X1 [K04440; EC 2.7.11.24]
  MAPK8 (114205461): mitogen-activated protein kinase 8 isoform X1 [K04440; EC 2.7.11.24]
  MAPK10 (114224898): mitogen-activated protein kinase 10 isoform X1 [K04440; EC 2.7.11.24]
  MAPK12 (114218424): mitogen-activated protein kinase 12 [K04441; EC 2.7.11.24]
  MAPK11 (114218476): mitogen-activated protein kinase 11 [K04441; EC 2.7.11.24]
  MAPK13 (114222054): mitogen-activated protein kinase 13 isoform X1 [K04441; EC 2.7.11.24]
  MAPK14 (114222247): mitogen-activated protein kinase 14 isoform X1 [K04441; EC 2.7.11.24]
  JUN (114212152): transcription factor AP-1 [K04448]
  ATF2 (114224124): cyclic AMP-dependent transcription factor ATF-2 isoform X1 [K04450]
  PPM1B (114209849): protein phosphatase 1B isoform X1 [K04461; EC 3.1.3.16]
  TLE4 (114198746): groucho [K04497]
  TLE1 (114201431): groucho [K04497]
  TLE3 (114206392): groucho [K04497]
  TLE2 (114226246): groucho [K04497]
  TLE6 (114226290): groucho [K04497]
  SIAH1 (114199366): E3 ubiquitin-protein ligase SIAH1 isoform X1 [K04506; EC 2.3.2.27]
  114218119: E3 ubiquitin-protein ligase SIAH1-like [K04506; EC 2.3.2.27]
  TBL1XR1 (114206900): transducin (beta)-like 1 [K04508]
  TBL1X (114218122): transducin (beta)-like 1 [K04508]
  SOD2 (114209329): superoxide dismutase [Mn], mitochondrial [K04564; EC 1.15.1.1]
  BMP4 (114204559): bone morphogenetic protein 4 [K04662]
  ROS1 (114219483): LOW QUALITY PROTEIN: proto-oncogene tyrosine-protein kinase ROS [K05088; EC 2.7.10.1]
  114203512: proto-oncogene tyrosine-protein kinase Src [K05704; EC 2.7.10.2]
  SRC (114203513): proto-oncogene tyrosine-protein kinase Src [K05704; EC 2.7.10.2]
  PFN4 (114205813): profilin-4 [K05759]
  PFN3 (114208730): profilin-3 [K05759]
  PFN2 (114208966): profilin-2 isoform X1 [K05759]
  PFN1 (114225262): profilin-1 [K05759]
  114226463: profilin-2-like [K05759]
  SHC1 (114198628): SHC-transforming protein 1 isoform X1 [K06279]
  UBE2D3 (114199334): ubiquitin-conjugating enzyme E2 D3 [K06689; EC 2.3.2.23]
  UBE2D2 (114209488): ubiquitin-conjugating enzyme E2 D2 [K06689; EC 2.3.2.23]
  UBE2D1 (114224774): ubiquitin-conjugating enzyme E2 D1 isoform X1 [K06689; EC 2.3.2.23]
  114213370: LOW QUALITY PROTEIN: tyrosine-protein phosphatase non-receptor type 11-like [K07293; EC 3.1.3.48]
  PTPN11 (114219111): tyrosine-protein phosphatase non-receptor type 11 isoform X1 [K07293; EC 3.1.3.48]
  TEC (114206837): tyrosine-protein kinase Tec isoform X1 [K07364; EC 2.7.10.2]
  KRAS (114216565): GTPase KRas isoform X1 [K07827]
  NR2E1 (114209931): nuclear receptor subfamily 2 group E member 1 [K08545]
  CYLD (114199774): ubiquitin carboxyl-terminal hydrolase CYLD [K08601; EC 3.4.19.12]
  TNIK (114206907): TRAF2 and NCK-interacting protein kinase isoform X1 [K08840; EC 2.7.11.1]
  FRK (114219528): tyrosine-protein kinase FRK [K08892; EC 2.7.10.2]
  MEF2A (114223787): MADS-box transcription enhancer factor 2A [K09260]
  TBX2 (114213990): T-box protein 2 [K10176]
  RASA3 (114196600): Ras GTPase-activating protein 3 [K12380]
  DUOX1 (114226548): dual oxidase 1 [K13411; EC 1.6.3.1, 1.11.1.-]
  DUOX2 (114226550): dual oxidase 2 isoform X1 [K13411; EC 1.6.3.1, 1.11.1.-]
  BMPR1B (114220098): bone morphogenetic protein receptor type-1B isoform X1 [K13578; EC 2.7.11.30]
  XPO1 (114198303): exportin-1 [K14290]
  YWHAQ (114205939): 14-3-3 protein theta [K16197]
  YWHAZ (114214138): 14-3-3 protein zeta/delta [K16197]
  YWHAB (114223129): 14-3-3 protein beta/alpha [K16197]
  SPRY2 (114211533): protein sprouty homolog 2 [K17383]
  CNKSR2 (114223625): connector enhancer of kinase suppressor of Ras 2 [K17536]
  STRN4 (114197112): striatin-4 isoform X1 [K17608]
  STRN3 (114217957): striatin-3 isoform X1 [K17608]
  STRN (114219599): striatin isoform X1 [K17608]
  KSR2 (114219162): kinase suppressor of Ras 2 [K18529; EC 2.7.11.1]
  RREB1 (114223862): ras-responsive element-binding protein 1 [K20210]
  PROX1 (114225940): prospero homeobox 1 [K20211]
  DUSP10 (114210500): dual specificity protein phosphatase 10 [K20216; EC 3.1.3.16, 3.1.3.48]
  IPO7 (114219304): importin-7 [K20223]
  CIC (114197078): capicua transcriptional repressor [K20225]
  DOK2 (114217479): docking protein 2 [K20234]
  SAMD12 (114199093): sterile alpha motif domain-containing protein 10/12 [K28209]
  SAMD10 (114202485): sterile alpha motif domain-containing protein 10/12 [K28209]
